# Nonribosomal peptide structures - Glacieibacterium megasporae
KEGG pathway pmea01054
Organism: Glacieibacterium megasporae (Prokaryotes > Bacteria > Alphaproteobacteria > Glacieibacterium)
Genes are placed on KEGG's reference pathway by orthology. The organism may not use every step.
Class: Metabolism > Metabolism of terpenoids and polyketides

[Genes]
* KTC28_18230: amino acid racemase [K01779; EC 5.1.1.13]
